Sulfur metabolism - Faecalibacterium taiwanense
KEGG pathway ftk00920
Organism: Faecalibacterium taiwanense (Prokaryotes > Bacteria > Clostridia > Faecalibacterium)
Derived from the reference map by orthology, which does not show that the pathway is active here.
Only part of this genome's gene assignments is listed here.
Class: Metabolism > Energy metabolism

[Reactions]
  L-Serine => O-Acetyl-L-serine. L-Serine + Acetyl-CoA <=> O-Acetyl-L-serine + CoA (R00586, EC 2.3.1.30). Catalysed by serine O-acetyltransferase: epsC (PXT33_002900).
  L-Homoserine => O-Succinyl-L-homoserine. Succinyl-CoA + L-Homoserine <=> CoA + O-Succinyl-L-homoserine (R01777, EC 2.3.1.46). Catalysed by homoserine O-succinyltransferase/O-acetyltransferase: metA (PXT33_003855).

[Modules complete in this genome]
  Cysteine biosynthesis, serine => cysteine (M00021)
